Citrate cycle (TCA cycle) in Lentilactobacillus parakefiri
Subsystem of Lactobacillus parakefiri strain OG2 (Tjmoutinho/Lactobacillus), a genome-scale metabolic model of Lentilactobacillus parakefiri. It holds 5 reactions and 3 genes.
The model file names no subsystems; reactions are grouped by the subsystem or pathway that their identifiers have in BiGG, VMH, KEGG or MetaCyc, so a group may be only a fragment of its pathway.

- L-Malate <-> H2O + Fumarate in the cytosol. (S)-malate hydro-lyase (fumarate-forming) (EC 4.2.1.2), encoded by 152332_._4_._peg_._1480.
- Isocitrate <-> H2O + cis-Aconitate in the cytosol. isocitrate hydro-lyase (cis-aconitate-forming) (EC 4.2.1.3), encoded by 152332_._4_._peg_._2209.
- Citrate <-> H2O + cis-Aconitate in the cytosol. citrate hydro-lyase (cis-aconitate-forming) (EC 4.2.1.3, 4.2.1.4), encoded by 152332_._4_._peg_._2209.
- Lipoamide + 3-Carboxy-1-hydroxypropyl-ThPP <-> TPP + S-Succinyldihydrolipoamide in the cytosol. 3-Carboxy-1-hydroxypropyl-ThPP:lipoamde (EC 1.2.4.2), encoded by 152332_._4_._peg_._2187.
- 2-Oxoglutarate + TPP + H+ -> CO2 + 3-Carboxy-1-hydroxypropyl-ThPP in the cytosol. 2-Oxoglutarate:Thiamin diphosphate 2-oxidoreductase(decarboxylating (EC 1.2.4.2), encoded by 152332_._4_._peg_._2187.

Genes: 152332_._4_._peg_._2187, 152332_._4_._peg_._1480, 152332_._4_._peg_._2209